Organism: Couchioplanes caeruleus subsp. caeruleus. Proteins placed by automatic annotation (unreviewed entries).

Member: phosphoenolpyruvate guanylyltransferase (EC 2.7.7.105). Genes: fbiD (BG844_33480, A0A1K0FBG1)
  phosphoenolpyruvate + GTP + H(+) = enolpyruvoyl-2-diphospho-5'-guanosine + diphosphate [RHEA:30519]

Pathway: coenzyme F420 biosynthesis (cofactor biosynthesis) in Couchioplanes caeruleus subsp. caeruleus.
